Organism: Brassica rapa
Source: MapMan bin assignment (PLAZA 5.0)

Genes assigned to this bin (1):
- BraA08t33056Z

MapMan bin: RNA biosynthesis > RNA polymerase II-dependent transcription > transcription co-activation > MEDIATOR complex > other components > component MED34
Identifier: 15.3.4.4.5.3
Parent bin: RNA biosynthesis > RNA polymerase II-dependent transcription > transcription co-activation > MEDIATOR complex > other components
